# Glycerophospholipid metabolism - Microbulbifer variabilis
KEGG pathway mvb00564
Organism: Microbulbifer variabilis (Prokaryotes > Bacteria > other Gammaproteobacteria > Microbulbifer)
Projected from a reference pathway through KEGG orthologs, so not all of it need apply to this organism.
Only part of this genome's gene assignments is listed here.
Class: Metabolism > Lipid metabolism

Phosphatidylethanolamine (PE) biosynthesis, PA => PS => PE (module M00093, complete in this genome)
Step 1: Phosphatidate => CDP-diacylglycerol. CTP + Phosphatidate <=> Diphosphate + CDP-diacylglycerol (R01799, EC 2.7.7.41). Catalysed by phosphatidate cytidylyltransferase: MJO52_14915.
Step 2: CDP-diacylglycerol => Phosphatidylserine. CDP-diacylglycerol + L-Serine <=> CMP + Phosphatidylserine (R01800, EC 2.7.8.8). Catalysed by CDP-diacylglycerol---serine O-phosphatidyltransferase: pssA (MJO52_02945).
Step 3: Phosphatidylserine => Phosphatidylethanolamine. Phosphatidylserine <=> Phosphatidylethanolamine + CO2 (R02055, EC 4.1.1.65). Catalysed by phosphatidylserine decarboxylase: asd (MJO52_01265).

Further reactions
1,2-Diacyl-sn-glycerol => Phosphatidate. ATP + 1,2-Diacyl-sn-glycerol <=> ADP + Phosphatidate (R02240, EC 2.7.1.107). Catalysed by diacylglycerol kinase (ATP): MJO52_02040.
Phosphatidylcholine => 1-Acyl-sn-glycero-3-phosphocholine. Phosphatidylcholine + H2O <=> 1-Acyl-sn-glycero-3-phosphocholine + Fatty acid (R01315, EC 3.1.1.4). Catalysed by phospholipase A1/A2: MJO52_16650.
Phosphatidylcholine => 2-Acyl-sn-glycero-3-phosphocholine. Phosphatidylcholine + H2O <=> 2-Acyl-sn-glycero-3-phosphocholine + Fatty acid (R01316, EC 3.1.1.32). Catalysed by phospholipase A1/A2: MJO52_16650.
sn-Glycero-3-phosphocholine => sn-Glycerol 3-phosphate + Choline. sn-Glycero-3-phosphocholine + H2O <=> Choline + sn-Glycerol 3-phosphate (R01030, EC 3.1.4.46). Catalysed by glycerophosphoryl diester phosphodiesterase: MJO52_00585, glpQ (MJO52_03425), MJO52_12555, MJO52_16725, MJO52_17370.
sn-Glycerol 3-phosphate <=> Glycerone phosphate. sn-Glycerol 3-phosphate + NAD+ <=> Glycerone phosphate + NADH + H+ (R00842, EC 1.1.1.94). Catalysed by glycerol-3-phosphate dehydrogenase (NAD(P)+): MJO52_15520.
sn-Glycerol 3-phosphate <=> Glycerone phosphate. sn-Glycerol 3-phosphate + NADP+ <=> Glycerone phosphate + NADPH + H+ (R00844, EC 1.1.1.94). Catalysed by glycerol-3-phosphate dehydrogenase (NAD(P)+): MJO52_15520.
sn-Glycerol 3-phosphate => CDP-glycerol. CTP + sn-Glycerol 3-phosphate <=> Diphosphate + CDP-glycerol (R00856, EC 2.7.7.39). Catalysed by glycerol-3-phosphate cytidylyltransferase: MJO52_12510.
Phosphatidylserine => 2-Acyl-sn-glycero-3-phosphoserine. Phosphatidylserine + H2O <=> 2-Acyl-sn-glycero-3-phosphoserine + Fatty acid (R04034, EC 3.1.1.32). Catalysed by phospholipase A1/A2: MJO52_16650.
Phosphatidylethanolamine => 1-Acyl-sn-glycero-3-phosphoethanolamine. Phosphatidylethanolamine + H2O <=> 1-Acyl-sn-glycero-3-phosphoethanolamine + Fatty acid (R02053, EC 3.1.1.4). Catalysed by phospholipase A1/A2: MJO52_16650.
sn-Glycero-3-phosphoethanolamine => Ethanolamine + sn-Glycerol 3-phosphate. sn-Glycero-3-phosphoethanolamine + H2O <=> Ethanolamine + sn-Glycerol 3-phosphate (R01470, EC 3.1.4.46). Catalysed by glycerophosphoryl diester phosphodiesterase: MJO52_00585, glpQ, MJO52_12555, MJO52_16725, MJO52_17370.
Phosphatidylethanolamine => 2-Acyl-sn-glycero-3-phosphoethanolamine. Phosphatidylethanolamine + H2O <=> 2-Acyl-sn-glycero-3-phosphoethanolamine + Fatty acid (R02054, EC 3.1.1.32). Catalysed by phospholipase A1/A2: MJO52_16650.
CDP-diacylglycerol => Phosphatidylglycerophosphate. CDP-diacylglycerol + sn-Glycerol 3-phosphate <=> CMP + Phosphatidylglycerophosphate (R01801, EC 2.7.8.5). Catalysed by CDP-diacylglycerol---glycerol-3-phosphate 3-phosphatidyltransferase: pgsA (MJO52_10120).
Phosphatidylglycerophosphate => Phosphatidylglycerol. Phosphatidylglycerophosphate + H2O <=> Phosphatidylglycerol + Orthophosphate (R02029, EC 3.1.3.27). Catalysed by phosphatidylglycerophosphatase A: MJO52_18055.

Modules complete in this genome
Phosphatidylethanolamine (PE) biosynthesis, PA => PS => PE (M00093)
